A KEGG organism pathway
Organism: Limnobacter thiooxidans (Prokaryotes > Bacteria > Betaproteobacteria > Limnobacter)
Projected from a reference pathway through KEGG orthologs, so not all of it need apply to this organism.

## Genes
* RGQ30_05040: RNA pyrophosphohydrolase [K08311; EC 3.6.1.-]
* RGQ30_15200: Rne/Rng family ribonuclease [K08300; EC 3.1.26.12]
* eno (RGQ30_12600): phosphopyruvate hydratase [K01689; EC 4.2.1.11]
* pnp (RGQ30_12350): polyribonucleotide nucleotidyltransferase [K00962; EC 2.7.7.8]
* RGQ30_26660: hypothetical protein [K11927; EC 5.6.2.7]
* rnr (RGQ30_19610): ribonuclease R [K12573; EC 3.1.13.1]
* rho (RGQ30_24550): transcription termination factor Rho [K03628]
* dnaK (RGQ30_19150): molecular chaperone DnaK [K04043]
* groL (RGQ30_06630): chaperonin GroEL [K04077; EC 5.6.1.7]
* hfq (RGQ30_19700): RNA chaperone Hfq [K03666]
* ppk1 (RGQ30_11050): polyphosphate kinase 1 [K00937; EC 2.7.4.1]
* pcnB (RGQ30_07430): polynucleotide adenylyltransferase PcnB [K00970; EC 2.7.7.19]

This pathway is RNA degradation - Limnobacter thiooxidans.
KEGG pathway lto03018
Class: Genetic Information Processing > Folding, sorting and degradation

The correct processing, quality control and turnover of cellular RNA molecules are critical to many aspects in the expression of genetic information. In eukaryotes, two major pathways of mRNA decay exist and both pathways are initiated by poly(A) shortening of the mRNA. In the 5' to 3' pathway, this is followed by decapping which then permits the 5' to 3' exonucleolytic degradation of transcripts. In the 3' to 5' pathway, the exosome, a large multisubunit complex, plays a key role. The exosome exists in archaeal cells, too. In bacteria, endoribonuclease E, a key enzyme involved in RNA decay and processing, organizes a protein complex called degradosome. RNase E or R interacts with the phosphate-dependent exoribonuclease polynucleotide phosphorylase, DEAD-box helicases, and additional factors in the RNA-degrading complex.
